Ether lipid metabolism - Drosophila willistoni
KEGG pathway dwi00565
Organism: Drosophila willistoni (Eukaryotes > Animals > Insects > Diptera)
Derived from the reference map by orthology, which does not show that the pathway is active here.
Class: Metabolism > Lipid metabolism

Reactions:
- 1-(1-Alkenyl)-sn-glycero-3-phosphocholine => sn-Glycero-3-phosphocholine. 1-(1-Alkenyl)-sn-glycero-3-phosphocholine + H2O <=> Aldehyde + sn-Glycero-3-phosphocholine (R02745, EC 3.3.2.2). Catalysed by alkenylglycerophosphocholine hydrolase: 6647576.
- sn-Glycero-3-phosphoethanolamine => 1-(1-Alkenyl)-sn-glycero-3-phosphoethanolamine. 1-(1-Alkenyl)-sn-glycero-3-phosphoethanolamine + H2O <=> Aldehyde + sn-Glycero-3-phosphoethanolamine (R03415, EC 3.3.2.2). Catalysed by alkenylglycerophosphocholine hydrolase: 6647576.
- O-1-Alk-1-enyl-2-acyl-sn-glycero-3-phosphoethanolamine => 1-(1-Alkenyl)-sn-glycero-3-phosphoethanolamine. O-1-Alk-1-enyl-2-acyl-sn-glycero-3-phosphoethanolamine + H2O <=> 1-(1-Alkenyl)-sn-glycero-3-phosphoethanolamine + Carboxylate (R07379, EC 3.1.1.4). Catalysed by secretory phospholipase A2: 6640371, sPLA2 (6640372), GIIIspla2 (6641100), GXIVsPLA2 (6642932), 6648395, 6649791; calcium-independent phospholipase A2: iPLA2-VIA (6645213).
- O-1-Alk-1-enyl-2-acyl-sn-glycero-3-phosphoethanolamine <=> 1-Alkenyl-2-acylglycerol. O-1-Alk-1-enyl-2-acyl-sn-glycero-3-phosphoethanolamine + CMP <=> 1-Alkenyl-2-acylglycerol + CDP-ethanolamine (R07384, EC 2.7.8.1). Catalysed by ethanolaminephosphotransferase: 6642306, 6644032; choline/ethanolamine phosphotransferase: bbc (6637888).
- O-1-Alk-1-enyl-2-acyl-sn-glycero-3-phosphoethanolamine => 2-Acyl-1-(1-alkenyl)-sn-glycero-3-phosphate. O-1-Alk-1-enyl-2-acyl-sn-glycero-3-phosphoethanolamine + H2O <=> 2-Acyl-1-(1-alkenyl)-sn-glycero-3-phosphate + Ethanolamine (R07385, EC 3.1.4.4). Catalysed by phospholipase D1/2: Pld (6639777); phospholipase D3/4: 6646606, Pld3 (6646618).
- 1-Alkyl-2-acetyl-sn-glycerol => 2-Acetyl-1-alkyl-sn-glycero-3-phosphocholine. CDP-choline + 1-Alkyl-2-acetyl-sn-glycerol <=> CMP + 2-Acetyl-1-alkyl-sn-glycero-3-phosphocholine (R04321, EC 2.7.8.2). Catalysed by choline/ethanolamine phosphotransferase: bbc.
- 2-Acetyl-1-alkyl-sn-glycero-3-phosphocholine => 1-Organyl-2-lyso-sn-glycero-3-phosphocholine. 2-Acetyl-1-alkyl-sn-glycero-3-phosphocholine + H2O <=> 1-Organyl-2-lyso-sn-glycero-3-phosphocholine + Acetate (R04452, EC 3.1.1.47). Catalysed by platelet-activating factor acetylhydrolase IB subunit alpha: Lis-1 (6643350); platelet-activating factor acetylhydrolase IB subunit beta/gamma: Paf-AHalpha (6648769).
- 1-Organyl-2-lyso-sn-glycero-3-phosphocholine => 2-Acetyl-1-alkyl-sn-glycero-3-phosphocholine. Acetyl-CoA + 1-Organyl-2-lyso-sn-glycero-3-phosphocholine <=> CoA + 2-Acetyl-1-alkyl-sn-glycero-3-phosphocholine (R03437, EC 2.3.1.67). Catalysed by lysophosphatidylcholine acyltransferase / lyso-PAF acetyltransferase: LPCAT (6649046).
- 1-Organyl-2-lyso-sn-glycero-3-phosphocholine => 1-Radyl-2-acyl-sn-glycero-3-phosphocholine. Acyl-CoA + 1-Organyl-2-lyso-sn-glycero-3-phosphocholine <=> CoA + 1-Radyl-2-acyl-sn-glycero-3-phosphocholine (R03438, EC 2.3.1.23). Catalysed by lysophosphatidylcholine acyltransferase / lyso-PAF acetyltransferase: LPCAT.
- 1-Radyl-2-acyl-sn-glycero-3-phosphocholine => 1-Organyl-2-lyso-sn-glycero-3-phosphocholine. 1-Radyl-2-acyl-sn-glycero-3-phosphocholine + H2O <=> 1-Organyl-2-lyso-sn-glycero-3-phosphocholine + Carboxylate (R07387, EC 3.1.1.4). Catalysed by secretory phospholipase A2: 6640371, sPLA2, GIIIspla2, GXIVsPLA2, 6648395, 6649791; calcium-independent phospholipase A2: iPLA2-VIA.
- 2-Acyl-1-alkyl-sn-glycero-3-phosphate => 1-Alkyl-2-acylglycerol. 2-Acyl-1-alkyl-sn-glycero-3-phosphate + H2O <=> 1-Alkyl-2-acylglycerol + Orthophosphate (R04162, EC 3.1.3.4). Catalysed by phospholipid phosphatase: 6639173, 6639261, 6639262, 6639263, 6639264, 6640499, 6640500.
- 1-Alkyl-2-acylglycerol => 1-Alkyl-2-acylglycerophosphoethanolamine. CDP-ethanolamine + 1-Alkyl-2-acylglycerol <=> CMP + 1-Alkyl-2-acylglycerophosphoethanolamine (R06364, EC 2.7.8.1). Catalysed by ethanolaminephosphotransferase: 6642306, 6644032; choline/ethanolamine phosphotransferase: bbc.
- 1-Alkyl-2-acylglycerophosphoethanolamine => O-1-Alk-1-enyl-2-acyl-sn-glycero-3-phosphoethanolamine. 1-Alkyl-2-acylglycerophosphoethanolamine + 2 Ferrocytochrome b5 + Oxygen + 2 H+ <=> O-1-Alk-1-enyl-2-acyl-sn-glycero-3-phosphoethanolamine + 2 Ferricytochrome b5 + 2 H2O (R04571, EC 1.14.19.77). Catalysed by plasmanylethanolamine desaturase: Kua (6646748).
- 1-Alkyl-2-acylglycerol => 1-Radyl-2-acyl-sn-glycero-3-phosphocholine. 1-Alkyl-2-acylglycerol + CDP-choline <=> 1-Radyl-2-acyl-sn-glycero-3-phosphocholine + CMP (R07389, EC 2.7.8.2). Catalysed by choline/ethanolamine phosphotransferase: bbc.
- Acylglycerone phosphate => O-Alkylglycerone phosphate. Acylglycerone phosphate + Long-chain alcohol <=> O-Alkylglycerone phosphate + Long-chain acid anion (R04311, EC 2.5.1.26). Catalysed by alkyldihydroxyacetonephosphate synthase: Agps (6639937).
